Pathway: Galactose metabolism - Eggerthella lenta
KEGG pathway ele00052
Organism: Eggerthella lenta (Prokaryotes > Bacteria > Actinomycetota > Eggerthella)
Projected from a reference pathway through KEGG orthologs, so not all of it need apply to this organism.
Class: Metabolism > Carbohydrate metabolism

[UDP-Gal biosynthesis, Gal => UDP-Gal (module M00554, complete in this genome)]
(1) alpha-D-Galactose => alpha-D-Galactose 1-phosphate. ATP + alpha-D-Galactose <=> ADP + alpha-D-Galactose 1-phosphate (R01092, EC 2.7.1.6). Catalysed by galactokinase: Elen_1201.
(2) alpha-D-Galactose 1-phosphate <=> UDP-alpha-D-galactose. UDP-glucose + alpha-D-Galactose 1-phosphate <=> D-Glucose 1-phosphate + UDP-alpha-D-galactose (R00955, EC 2.7.7.12). Catalysed by UDPglucose--hexose-1-phosphate uridylyltransferase: Elen_1200.

[UDP-Galf biosynthesis, UDP-Glc => UDP-Galf (module M01004, complete in this genome)]
(1) UDP-glucose <=> UDP-alpha-D-galactose (R00291, EC 5.1.3.2). Catalysed by UDP-glucose 4-epimerase: Elen_3079.
(2) UDP-alpha-D-galactose <=> UDP-alpha-D-galactofuranose (R00505, EC 5.4.99.9). Catalysed by UDP-galactopyranose mutase: Elen_1727.

[Further reactions]
* D-Tagatose 6-phosphate <=> D-Tagatose 1,6-bisphosphate. D-Tagatose 6-phosphate + ATP <=> D-Tagatose 1,6-bisphosphate + ADP (R03236, EC 2.7.1.11). Catalysed by ATP-dependent phosphofructokinase / diphosphate-dependent phosphofructokinase: Elen_2735.
* alpha-D-Glucose <=> alpha-D-Glucose 6-phosphate. ATP + alpha-D-Glucose <=> ADP + alpha-D-Glucose 6-phosphate (R01786, EC 2.7.1.2). Catalysed by glucokinase: Elen_2151.
* D-Glucose 1-phosphate <=> UDP-glucose. UTP + D-Glucose 1-phosphate <=> Diphosphate + UDP-glucose (R00289, EC 2.7.7.9). Catalysed by UTP--glucose-1-phosphate uridylyltransferase: Elen_2578.

[Modules complete in this genome]
* UDP-Gal biosynthesis, Gal => UDP-Gal (M00554)
* UDP-Galf biosynthesis, UDP-Glc => UDP-Galf (M01004)
